Lysine biosynthesis in Luteibacter rhizovicinus DSM 16549 LJ96

Genome GCF_001887595.1 (Gammaproteobacteria); 9 of 12 orthologous groups present.

- MetL1, Aspartate kinase (COG0527; EC 2.7.2.4): BJI69_RS02840 (WP_046969489.1, 853 aa)
- Asd, Aspartate-semialdehyde dehydrogenase (COG0136; EC 1.2.1.11): BJI69_RS15515 (WP_046968952.1, 342 aa)
- DapA, 4-hydroxy-tetrahydrodipicolinate synthase (COG0329; EC 4.3.3.7): BJI69_RS00265 (WP_046967333.1, 297 aa)
- DapB, 4-hydroxy-tetrahydrodipicolinate reductase (COG0289; EC 1.17.1.8): BJI69_RS20805 (WP_046966304.1, 264 aa)
- DapD, Tetrahydrodipicolinate N-succinyltransferase (COG2171; EC 2.3.1.117): BJI69_RS02245 (WP_046968706.1, 275 aa)
- DapF, Diaminopimelate epimerase (COG0253; EC 5.1.1.7): BJI69_RS07440 (WP_046968097.1, 276 aa)
- LysA, Diaminopimelate decarboxylase (COG0019; EC 4.1.1.20): BJI69_RS02840 (WP_046969489.1, 853 aa)
- ARO8, 2-aminoadipate aminotransferase (COG1167; EC 2.6.1.39): BJI69_RS00510 (WP_052767133.1, 354 aa), BJI69_RS08385 (WP_244465339.1, 507 aa), BJI69_RS18485 (WP_046967646.1, 473 aa), BJI69_RS18705 (WP_244465331.1, 468 aa), BJI69_RS18755 (WP_046969074.1, 468 aa)
- LysX, LysW-2-aminoadipate ligase (COG0189; EC 6.3.2.43): BJI69_RS01770 (WP_046968464.1, 313 aa), BJI69_RS04210 (WP_046967842.1, 311 aa), BJI69_RS07455 (WP_046968094.1, 494 aa), BJI69_RS19305 (WP_046967555.1, 310 aa)
Not found in this genome: AbgB (COG1473), Lys2b (COG3320), Saccharopine reductase (COG1748)
